Pentose phosphate pathway in Hydrogenophaga crocea

Class: Carbohydrate degradation. Proteins placed by automatic annotation (unreviewed entries).

Sub-pathway: D-ribose 5-phosphate from D-ribulose 5-phosphate (non-oxidative stage)
Step 1 of 1: ribose-5-phosphate isomerase (EC 5.3.1.6). Genes: rpiA (G9Q37_08040, A0A6G8IG52)
  aldehydo-D-ribose 5-phosphate = D-ribulose 5-phosphate [RHEA:14657]

Sub-pathway: D-glyceraldehyde 3-phosphate and beta-D-fructose 6-phosphate from D-ribose 5-phosphate and D-xylulose 5-phosphate (non-oxidative stage)
Step 2 of 3: transaldolase (EC 2.2.1.2). Genes: tal (G9Q37_20680, A0A6G8IMZ5)
  D-sedoheptulose 7-phosphate + D-glyceraldehyde 3-phosphate = D-erythrose 4-phosphate + beta-D-fructose 6-phosphate [RHEA:17053]

Sub-pathway: D-ribulose 5-phosphate from D-glucose 6-phosphate (oxidative stage)
Step 1 of 3: glucose-6-phosphate dehydrogenase (NADP(+)) (EC 1.1.1.49); glucose-6-phosphate dehydrogenase [NAD(P)(+)] (EC 1.1.1.363). Genes: zwf (G9Q37_10260, A0A6G8IH98)
  D-glucose 6-phosphate + NADP(+) = 6-phospho-D-glucono-1,5-lactone + NADPH + H(+) [RHEA:15841]
Step 2 of 3: 6-phosphogluconolactonase (EC 3.1.1.31). Genes: pgl (G9Q37_10265, A0A6G8INZ7)
  6-phospho-D-glucono-1,5-lactone + H2O = 6-phospho-D-gluconate + H(+) [RHEA:12556]
